Pathway: Folate biosynthesis - Roseomonas sp. FDAARGOS_362
KEGG pathway ros00790
Organism: Roseomonas sp. FDAARGOS_362 (Prokaryotes > Bacteria > Alphaproteobacteria > Roseomonas)
Projected from a reference pathway through KEGG orthologs, so not all of it need apply to this organism.
Class: Metabolism > Metabolism of cofactors and vitamins

[PreQ1 biosynthesis, GTP => 7-Aminomethyl-7-deazaguanine (module M00988, complete in this genome)]
Step 1: GTP => Formamidopyrimidine nucleoside triphosphate. GTP + H2O <=> Formamidopyrimidine nucleoside triphosphate (R00428, EC 3.5.4.16). Catalysed by GTP cyclohydrolase IA: folE (CTJ15_12585).
Step 2: Formamidopyrimidine nucleoside triphosphate => 2,5-Diaminopyrimidine nucleoside triphosphate. Formamidopyrimidine nucleoside triphosphate + H2O <=> 2,5-Diaminopyrimidine nucleoside triphosphate + Formate (R05046, EC 3.5.4.16). Catalysed by GTP cyclohydrolase IA: folE.
Step 3: 2,5-Diaminopyrimidine nucleoside triphosphate <=> 2,5-Diamino-6-(5'-triphosphoryl-3',4'-trihydroxy-2'-oxopentyl)-amino-4-oxopyrimidine (R05048, EC 3.5.4.16). Catalysed by GTP cyclohydrolase IA: folE.
Step 4: 2,5-Diamino-6-(5'-triphosphoryl-3',4'-trihydroxy-2'-oxopentyl)-amino-4-oxopyrimidine => 7,8-Dihydroneopterin 3'-triphosphate. 7,8-Dihydroneopterin 3'-triphosphate + H2O <=> 2,5-Diamino-6-(5'-triphosphoryl-3',4'-trihydroxy-2'-oxopentyl)-amino-4-oxopyrimidine (R04639, EC 3.5.4.16). Catalysed by GTP cyclohydrolase IA: folE.
Step 5: 7,8-Dihydroneopterin 3'-triphosphate => 6-Carboxy-5,6,7,8-tetrahydropterin. 7,8-Dihydroneopterin 3'-triphosphate + H2O <=> 6-Carboxy-5,6,7,8-tetrahydropterin + Acetaldehyde + Triphosphate (R09959, EC 4.1.2.50). Catalysed by 6-pyruvoyltetrahydropterin/6-carboxytetrahydropterin synthase: CTJ15_13100, CTJ15_13115.
Step 6: 6-Carboxy-5,6,7,8-tetrahydropterin => 7-Carboxy-7-carbaguanine. 6-Carboxy-5,6,7,8-tetrahydropterin <=> 7-Carboxy-7-carbaguanine + Ammonia (R10002, EC 4.3.99.3). Catalysed by 7-carboxy-7-deazaguanine synthase: queE (CTJ15_13105).
Step 7: 7-Carboxy-7-carbaguanine => 7-Cyano-7-carbaguanine. 2 ATP + Ammonia + 7-Carboxy-7-carbaguanine <=> 2 AMP + 2 Diphosphate + 7-Cyano-7-carbaguanine (R09978, EC 6.3.4.20). Catalysed by 7-cyano-7-deazaguanine synthase: queC (CTJ15_11125).
Step 8: 7-Cyano-7-carbaguanine => 7-Aminomethyl-7-carbaguanine. 7-Aminomethyl-7-carbaguanine + 2 NADP+ <=> 7-Cyano-7-carbaguanine + 2 NADPH + 2 H+ (R07605, EC 1.7.1.13). Catalysed by 7-cyano-7-deazaguanine reductase: CTJ15_11095.

[Molybdenum cofactor biosynthesis, GTP => molybdenum cofactor (module M00880, complete in this genome)]
Step 1: GTP => (8S)-3',8-Cyclo-7,8-dihydroguanosine 5'-triphosphate. GTP + S-Adenosyl-L-methionine + Reduced acceptor <=> (8S)-3',8-Cyclo-7,8-dihydroguanosine 5'-triphosphate + 5'-Deoxyadenosine + L-Methionine + Acceptor (R09394, EC 4.1.99.22). Catalysed by GTP 3',8-cyclase: CTJ15_11735.
Step 2: (8S)-3',8-Cyclo-7,8-dihydroguanosine 5'-triphosphate => Precursor Z. (8S)-3',8-Cyclo-7,8-dihydroguanosine 5'-triphosphate + H2O <=> Precursor Z + Diphosphate (R11372, EC 4.6.1.17). Catalysed by cyclic pyranopterin monophosphate synthase: moaC (CTJ15_08355).
Step 3: Precursor Z => Molybdopterin. Precursor Z + 2 Thiocarboxy-[sulfur-carrier protein] <=> Molybdopterin + 2 Sulfur-carrier protein (R09395, EC 2.8.1.12). Catalysed by molybdopterin synthase catalytic subunit: CTJ15_22260.
Step 4: Molybdopterin => Adenylated molybdopterin. ATP + Molybdopterin <=> Diphosphate + Adenylated molybdopterin (R09726, EC 2.7.7.75). Catalysed by molybdopterin adenylyltransferase: moaB (CTJ15_21435).
Step 5: Adenylated molybdopterin => Molybdoenzyme molybdenum cofactor. Adenylated molybdopterin + Molybdate <=> Molybdoenzyme molybdenum cofactor + AMP + H2O (R09735, EC 2.10.1.1). Catalysed by molybdopterin molybdotransferase: CTJ15_08350, CTJ15_10045.

[Tetrahydrofolate biosynthesis, GTP => THF (module M00126, partly present)]
Step 1: GTP => Formamidopyrimidine nucleoside triphosphate. Reaction R00428 (folE), as in step 1 of module M00988.
Step 2: Formamidopyrimidine nucleoside triphosphate => 2,5-Diaminopyrimidine nucleoside triphosphate. Reaction R05046 (folE), as in step 2 of module M00988.
Step 3: 2,5-Diaminopyrimidine nucleoside triphosphate => 2,5-Diamino-6-(5'-triphosphoryl-3',4'-trihydroxy-2'-oxopentyl)-amino-4-oxopyrimidine. Reaction R05048 (folE), as in step 3 of module M00988.
Step 4: 2,5-Diamino-6-(5'-triphosphoryl-3',4'-trihydroxy-2'-oxopentyl)-amino-4-oxopyrimidine => 7,8-Dihydroneopterin 3'-triphosphate. Reaction R04639 (folE), as in step 4 of module M00988.
Step 5: 7,8-Dihydroneopterin 3'-triphosphate => Dihydroneopterin phosphate. Reaction R04638. No gene is listed for this step.
Step 6: Dihydroneopterin phosphate => 7,8-Dihydroneopterin. Reaction R04621. No gene is listed for this step.
Step 7: 7,8-Dihydroneopterin => 6-(Hydroxymethyl)-7,8-dihydropterin. 7,8-Dihydroneopterin <=> Glycolaldehyde + 6-(Hydroxymethyl)-7,8-dihydropterin (R03504, EC 4.1.2.25). Catalysed by 7,8-dihydroneopterin aldolase/epimerase/oxygenase: CTJ15_22285.
Step 8: 6-(Hydroxymethyl)-7,8-dihydropterin => 6-Hydroxymethyl-7,8-dihydropterin diphosphate. ATP + 6-(Hydroxymethyl)-7,8-dihydropterin <=> AMP + 6-Hydroxymethyl-7,8-dihydropterin diphosphate (R03503, EC 2.7.6.3). Catalysed by 2-amino-4-hydroxy-6-hydroxymethyldihydropteridine diphosphokinase: folK (CTJ15_08520).
Step 9: From the product of step 7: 6-(Hydroxymethyl)-7,8-dihydropterin => Dihydropteroate. 6-(Hydroxymethyl)-7,8-dihydropterin + 4-Aminobenzoate <=> Dihydropteroate + H2O (R03066, EC 2.5.1.15). Catalysed by dihydropteroate synthase: folP (CTJ15_06605).
Step 10: From the product of step 8: 6-Hydroxymethyl-7,8-dihydropterin diphosphate => Dihydropteroate. 6-Hydroxymethyl-7,8-dihydropterin diphosphate + 4-Aminobenzoate <=> Diphosphate + Dihydropteroate (R03067, EC 2.5.1.15). Catalysed by dihydropteroate synthase: folP.
Step 11: Dihydropteroate => Dihydrofolate. ATP + Dihydropteroate + L-Glutamate <=> ADP + Orthophosphate + Dihydrofolate (R02237, EC 6.3.2.12, 6.3.2.17). Catalysed by dihydrofolate synthase / folylpolyglutamate synthase: CTJ15_15440.
Step 12: Dihydrofolate <=> Tetrahydrofolate. Reaction R00936 or R00939. No gene is listed for this step.

[Further reactions]
GTP => 2,5-Diamino-6-(5-phospho-D-ribosylamino)pyrimidin-4(3H)-one. GTP + 4 H2O <=> Formate + 2,5-Diamino-6-(5-phospho-D-ribosylamino)pyrimidin-4(3H)-one + 2 Orthophosphate (R00425, EC 3.5.4.25). Catalysed by GTP cyclohydrolase II: ribA (CTJ15_17335); 3,4-dihydroxy 2-butanone 4-phosphate synthase / GTP cyclohydrolase II: ribB (CTJ15_08625).
7,8-Dihydroneopterin 3'-triphosphate => 6-Pyruvoyltetrahydropterin. 7,8-Dihydroneopterin 3'-triphosphate <=> 6-Pyruvoyltetrahydropterin + Triphosphate (R04286, EC 4.2.3.12). Catalysed by 6-pyruvoyltetrahydropterin/6-carboxytetrahydropterin synthase: CTJ15_13100, CTJ15_13115.
7,8-Dihydroneopterin => 7,8-Dihydroxanthopterin. 7,8-Dihydroneopterin + Oxygen <=> 7,8-Dihydroxanthopterin + Formate + Glycolaldehyde (R11037, EC 1.13.11.81). Catalysed by 7,8-dihydroneopterin aldolase/epimerase/oxygenase: CTJ15_22285.
7,8-Dihydroneopterin <=> 7,8-Dihydromonapterin (R11073, EC 5.1.99.8). Catalysed by 7,8-dihydroneopterin aldolase/epimerase/oxygenase: CTJ15_22285.
Tetrahydrofolate <=> THF-L-glutamate. ATP + Tetrahydrofolate + L-Glutamate <=> ADP + Orthophosphate + THF-L-glutamate (R00942, EC 6.3.2.17). Catalysed by dihydrofolate synthase / folylpolyglutamate synthase: CTJ15_15440.
Molybdoenzyme molybdenum cofactor => Guanylyl molybdenum cofactor. Molybdoenzyme molybdenum cofactor + GTP <=> Guanylyl molybdenum cofactor + Diphosphate (R11581, EC 2.7.7.77). Catalysed by molybdenum cofactor guanylyltransferase: CTJ15_10040.
THF-polyglutamate <=> THF-polyglutamate. ATP + THF-polyglutamate(n) + L-Glutamate <=> ADP + Orthophosphate + THF-polyglutamate(n+1) (R04241, EC 6.3.2.17). Catalysed by dihydrofolate synthase / folylpolyglutamate synthase: CTJ15_15440.

[Compounds on the reference map, across all species]
GTP; Tetrahydrofolate; 5-Phospho-alpha-D-ribose 1-diphosphate; 4-Hydroxybenzoate; Chorismate; Glycolaldehyde; Dihydrobiopterin; Tetrahydrobiopterin; Dihydrofolate; Folate; 4-Aminobenzoate; Sepiapterin; Dihydropteroate; 5,6,7,8-Tetrahydromethanopterin; 6-(Hydroxymethyl)-7,8-dihydropterin; 2,5-Diamino-6-(5-phospho-D-ribosylamino)pyrimidin-4(3H)-one; Pyrimidodiazepine; 7,8-Dihydrobiopterin; THF-polyglutamate; 6-Pyruvoyltetrahydropterin; 6-Lactoyl-5,6,7,8-tetrahydropterin; 6-Hydroxymethyl-7,8-dihydropterin diphosphate; 7,8-Dihydroneopterin; 7,8-Dihydroneopterin 3'-triphosphate; Formamidopyrimidine nucleoside triphosphate; 2,5-Diaminopyrimidine nucleoside triphosphate; Molybdopterin; Dihydroneopterin phosphate; Neopterin; 7,8-Dihydromethanopterin; 2,5-Diamino-6-(5'-triphosphoryl-3',4'-trihydroxy-2'-oxopentyl)-amino-4-oxopyrimidine; Biopterin; THF-L-glutamate; 4-Amino-4-deoxychorismate; 4a-Hydroxytetrahydrobiopterin; 7-Cyano-7-carbaguanine; 7-Aminomethyl-7-carbaguanine; Molybdoenzyme molybdenum cofactor; Precursor Z; Tetrahydrosarcinapterin; Adenylated molybdopterin; Guanylyl molybdenum cofactor; 6-Carboxy-5,6,7,8-tetrahydropterin; 7-Carboxy-7-carbaguanine; L-threo-Tetrahydrobiopterin; 4-(beta-D-Ribofuranosyl)aniline 5'-phosphate; N-[(7,8-Dihydropterin-6-yl)methyl]-4-(beta-D-ribofuranosyl)aniline 5'-phosphate; 7,8-Dihydroneopterin 2'-phosphate; 7,8-Dihydroneopterin 2',3'-cyclic phosphate; 5,6,7,8-Tetrahydromonapterin; 7,8-Dihydromonapterin; 7,8-Dihydroxanthopterin; 7,8-Dihydromonapterin 3'-triphosphate; 4-(beta-D-Ribofuranosyl)phenol 5'-phosphate; (8S)-3',8-Cyclo-7,8-dihydroguanosine 5'-triphosphate; Cytidylyl molybdenum cofactor; Thio-molybdenum cofactor; 6-(1'-Hydroxy-2'-oxopropyl)-tetrahydropterin

[Modules complete in this genome]
Molybdenum cofactor biosynthesis, GTP => molybdenum cofactor (M00880)
PreQ1 biosynthesis, GTP => 7-Aminomethyl-7-deazaguanine (M00988)

[Related pathways]
Purine metabolism; Benzoate degradation; Phenylalanine, tyrosine and tryptophan biosynthesis; One carbon pool by folate; Methane metabolism
